Menaquinone biosynthesis in Vreelandella salicampi

Class: Quinol/quinone metabolism. Proteins placed by automatic annotation (unreviewed entries).

Sub-pathway: menaquinol from 1,4-dihydroxy-2-naphthoate
Step 1 of 2: 1,4-dihydroxy-2-naphthoate polyprenyltransferase (EC 2.5.1.74). Genes: menA (HZS81_09050, A0A7Z0RUQ3)
  an all-trans-polyprenyl diphosphate + 1,4-dihydroxy-2-naphthoate + H(+) = a 2-demethylmenaquinol + CO2 + diphosphate [RHEA:26478]
Step 2 of 2: demethylmenaquinone methyltransferase (EC 2.1.1.163); 2-methoxy-6-polyprenyl-1,4-benzoquinol methylase (EC 2.1.1.201). Genes: ubiE (HZS81_03850, A0A7Z0LJ65)
  a 2-demethylmenaquinol + S-adenosyl-L-methionine = a menaquinol + S-adenosyl-L-homocysteine + H(+) [RHEA:42640]
  a 2-methoxy-6-(all-trans-polyprenyl)benzene-1,4-diol + S-adenosyl-L-methionine = a 5-methoxy-2-methyl-3-(all-trans-polyprenyl)benzene-1,4-diol + S-adenosyl-L-homocysteine + H(+) [RHEA:28286]

Not placed at a step:
Other members. Genes: HZS81_00865 (A0A7Z0LI57)
